Type II secretion/Type IV pili in Iodobacter ciconiae H11R3

Genome GCF_003952345.1 (Betaproteobacteria); 22 of 27 orthologous groups present.

- FimT, Type IV pilus assembly protein FimT or FimU (COG4970): EJO50_RS04170 (WP_125971760.1, 194 aa), EJO50_RS05865 (WP_125972350.1, 168 aa), EJO50_RS09920 (WP_125976415.1, 214 aa), EJO50_RS09950 (WP_125976417.1, 213 aa)
- GspC, Type II secretion system/type IV pili GspC/PulC/PilP protein, contains PDZ domain (COG3031): EJO50_RS00130 (WP_164521383.1, 263 aa)
- GspD, Type II/type III secretion systems/type IV pilus secretin GspD/PulD/PilQ/YscC/InvG/EscC/HrcC,GspD/ SctC family (COG1450): EJO50_RS00135 (WP_125971006.1, 680 aa), EJO50_RS04005 (WP_125971736.1, 650 aa), EJO50_RS04975 (WP_125972047.1, 569 aa), EJO50_RS12490 (WP_125974642.1, 612 aa)
- GspE, Type II secretion system/type IV pilus assembly ATPase GspE/PulE/PilB (COG2804): EJO50_RS00140 (WP_125971007.1, 485 aa), EJO50_RS02600 (WP_125971439.1, 565 aa), EJO50_RS04030 (WP_125971741.1, 550 aa), EJO50_RS11230 (WP_125974223.1, 569 aa), EJO50_RS12480 (WP_125974638.1, 568 aa)
- GspF, Type II secretion system/type IV pilus membrane platform protein GspF/PulF/PilC (COG1459): EJO50_RS02595 (WP_125971438.1, 423 aa), EJO50_RS04035 (WP_125971742.1, 390 aa), EJO50_RS05855 (WP_125972345.1, 398 aa), EJO50_RS11235 (WP_125974225.1, 407 aa), EJO50_RS12470 (WP_125974634.1, 398 aa)
- GspL, Type II secretion system/type IV pilus alignment protein GspL/PulL/PilM (COG4972): EJO50_RS15235 (WP_125975581.1, 357 aa)
- GspM, Type II secretion system/type IV pilus alignment protein GspM/PulM/PilN (COG3166): EJO50_RS15230 (WP_233702117.1, 166 aa)
- GspN, Type II secretion system protein GspN/PulN (COG6001): EJO50_RS08725 (WP_125973377.1, 239 aa)
- GspO, Type II secretion system/type IV prepilin peptidase GspO/PulO/PilD (COG1989): EJO50_RS11240 (WP_125974227.1, 287 aa)
- GspO, Type II secretion system/type IV prepilin peptidase GspO/PulO/PilD (COG2165): EJO50_RS02590 (WP_125971437.1, 145 aa), EJO50_RS02625 (WP_125971444.1, 164 aa), EJO50_RS02635 (WP_125971446.1, 186 aa), EJO50_RS03990 (WP_125971733.1, 164 aa), EJO50_RS03995 (WP_125971734.1, 129 aa), EJO50_RS04000 (WP_125971735.1, 164 aa), EJO50_RS04040 (WP_125971743.1, 138 aa), EJO50_RS05860 (WP_125972348.1, 141 aa), EJO50_RS05870 (WP_164521438.1, 124 aa), EJO50_RS12425 (WP_125974616.1, 204 aa), EJO50_RS12445 (WP_125974624.1, 250 aa)
- ComE, Type II secretion system/DNA uptake membrane channel ComE/HofQ (COG4796): EJO50_RS02620 (WP_164521410.1, 790 aa), EJO50_RS15215 (WP_125975575.1, 697 aa)
- PulJ, Type II secretion system protein PulJ/XcpW (COG4795): EJO50_RS05875 (WP_125972354.1, 232 aa)
- PilO, Type II secretion system/type IV pilus alignment protein PilO (COG3167): EJO50_RS15225 (WP_233702116.1, 192 aa)
- FimV, Type IV pilus assembly protein FimV (COG3170): EJO50_RS06960 (WP_206434471.1, 955 aa), EJO50_RS10560 (WP_125973992.1, 628 aa), EJO50_RS12825 (WP_125974758.1, 648 aa)
- PilA, Type IV pilus major pilin PilA (COG4969): EJO50_RS17650 (WP_125974910.1, 140 aa), EJO50_RS17655 (WP_125974912.1, 147 aa)
- PilE, Type IV pilus minor pilin/pseudopilin PilE (COG4968): EJO50_RS02630 (WP_125971445.1, 125 aa), EJO50_RS09915 (WP_125973776.1, 139 aa), EJO50_RS09945 (WP_125973786.1, 140 aa)
- PilF, Type IV pilus assembly pilotin PilF, contains TPR repeats (COG3063): EJO50_RS05740 (WP_125972302.1, 245 aa), EJO50_RS12485 (WP_125974640.1, 459 aa)
- PilT, Type IV pilus retraction ATPase PilT/PilU (COG2805): EJO50_RS10570 (WP_125973996.1, 346 aa)
- PilV, Type IV pilus minor pilin/pseudopilin PilV (COG4967): EJO50_RS09925 (WP_125973778.1, 174 aa), EJO50_RS09955 (WP_125973788.1, 174 aa)
- PilW, Type IV pilus minor pilin/pseudopilin PilW (COG4966): EJO50_RS04190 (WP_125971764.1, 149 aa), EJO50_RS09930 (WP_125973780.1, 393 aa), EJO50_RS09960 (WP_125976419.1, 394 aa)
- PilX, Type IV pilus assembly protein PilX (COG4726): EJO50_RS09935 (WP_125973782.1, 215 aa)
- PilY1, Type IV pilus tip-associated adhesin PilY1 (COG3419): EJO50_RS09940 (WP_125973784.1, 1163 aa), EJO50_RS09970 (WP_125973792.1, 1078 aa)
Not found in this genome: EpsS (COG6003), GspS (COG6002), PilJ (COG6004), PilX2 (COG6006), PilY2 (COG6005)
